Fatty Acid Oxidation (Myristate) (PW380607)

Organism: Oxalobacter formigenes OXCC13
Category: Metabolic
Propagated by homology from PW001021

Reactions among these elements
1. Tetradecanoyl-CoA  + Hydrogen Ion + an oxidized electron-transfer flavoprotein  => Reduced electron-transfer flavoprotein + (2E)-Tetradecenoyl-CoA

Proteins
3-oxoacyl-[acyl-carrier-protein] synthase 2

Genes in the diagram
OFBG_00162, OFBG_00363, OFBG_00113, fabF

Compounds and other labels in the diagram
(2E)-Tetradecenoyl-CoA; 3-Hydroxytetradecanoyl-CoA; 3-Oxotetradecanoyl-CoA; Acetyl-CoA; Adenosine monophosphate; Adenosine triphosphate; an oxidized electron-transfer flavoprotein ; Coenzyme A; Fatty acid; Hydrogen Ion; Lauroyl-CoA; Myristic acid; NAD; NADH; Protein; Reduced electron-transfer flavoprotein; Reverse Transcriptase; Tetradecanoyl-CoA ; Water

Description
Fatty acid oxidation is also known as beta-oxidation. Fatty acids are an important energy source because they are anhydrous and can be reduced. Fatty acids are good sources of energy as they yield more energy than carbohydrates. The fatty acid oxidation pathway degrades fatty acids into acetyl-CoA under anaerobic and aerobic conditions. Enzymes of this pathway can process short and long chain fatty acids. The first step in the pathway is the conversion of acyl-CoA to enoyl-CoA. The pathway continues in a cycle, each turn removing two carbon atoms from the input acyl-CoA to produce acetyl-CoA. Each turn also produces NADH.